Type VII secretion system in Actinomyces naeslundii FDAARGOS 1037

Genome GCF_016127855.1 (Actinomycetota); 1 of 11 orthologous groups present.

- EccC, Type VII secretion system protein EccC (COG6062): I6H94_RS07815 (WP_003781943.1, 1327 aa)
Not found in this genome: EccA (COG1223), EccB (COG6049), EccE (COG6050), EspE (COG6052), EspF (COG6053), EspG (COG6054), EspH (COG6055), EspJ (COG6056), EspK (COG6057), EssA (COG6051)
